Organism: Microbacterium enclense. Proteins placed by automatic annotation (unreviewed entries).

Sub-pathway: ADP-L-glycero-beta-D-manno-heptose from D-glycero-beta-D-manno-heptose 7-phosphate
Step 1 of 4: D-glycero-beta-D-manno-heptose-7-phosphate kinase (EC 2.7.1.167); D-glycero-beta-D-manno-heptose 1-phosphate adenylyltransferase (EC 2.7.7.70). Genes: hldE (SAMN05216418_1866, A0A1G6K6R4)
  D-glycero-beta-D-manno-heptose 7-phosphate + ATP = D-glycero-beta-D-manno-heptose 1,7-bisphosphate + ADP + H(+) [RHEA:27473]
  D-glycero-beta-D-manno-heptose 1-phosphate + ATP + H(+) = ADP-D-glycero-beta-D-manno-heptose + diphosphate [RHEA:27465]

Pathway: ADP-L-glycero-beta-D-manno-heptose biosynthesis (nucleotide-sugar biosynthesis) in Microbacterium enclense.
